# RNA processing > organelle machinery > pre-RNA splicing > plastidial RNA splicing > organelle RNA splicing factor (APO)

Organism: Beta vulgaris subsp. vulgaris
Source: MapMan bin assignment (MapMan store resource 534)

Genes assigned to this bin (4):
- bv2_028630_mzsi
- bv6_137230_qwgj
- bv6_127860_ahnw
- bv7_180390_yuwu

Identifier: 16.6.1.1.20
Parent bin: RNA processing > organelle machinery > pre-RNA splicing > plastidial RNA splicing
